Pathway: Carbapenem biosynthesis - Proteus mirabilis BB2000
KEGG pathway pmib00332
Organism: Proteus mirabilis BB2000 (Prokaryotes > Bacteria > Enterobacteria > Proteus)
Projected from a reference pathway through KEGG orthologs, so not all of it need apply to this organism.
Class: Metabolism > Biosynthesis of other secondary metabolites

Carbapenems are broad-spectrum beta-lactam antibiotics, which are often considered as the antibiotics of last resort. A naturally occurring carbapenem, thienamycin, was first discovered in Streptomyces cattleya. This diagram shows how a simple carbapenem, carbapenem-3-carboxylate, is synthesized from malonyl-CoA and pyrroline-5-carboxylate. For structurally complex carbapenems, such as thienamycin, olivanic acid, epi-thienamycin and carbapenems of the OA-6129 group, uncertainty remains about the mechanism and timing for the inversion of the C-5 carbapenam bridgehead, the desaturation of the C-2/C-3 bond and the attachment of the C-2 and C-6 side chains.

Reactions:
- L-Glutamate => L-Glutamyl 5-phosphate. ATP + L-Glutamate <=> ADP + L-Glutamyl 5-phosphate (R00239, EC 2.7.2.11). Catalysed by glutamate 5-kinase: proB (BB2000_0500).
- L-Glutamyl 5-phosphate => L-Glutamate 5-semialdehyde. L-Glutamate 5-semialdehyde + Orthophosphate + NADP+ <=> L-Glutamyl 5-phosphate + NADPH + H+ (R03313, EC 1.2.1.41). Catalysed by glutamate-5-semialdehyde dehydrogenase: proA (BB2000_0501).
